One subsystem of Williamsia_sp__Leaf354_SEED_model (roschlec/phdproject), a genome-scale metabolic model of Williamsia sp. Leaf354: 3 reactions and 3 genes.
The model file names no subsystems; reactions are grouped by the subsystem or pathway that their identifiers have in BiGG, VMH, KEGG or MetaCyc, so a group may be only a fragment of its pathway.

1. 3 Hydroxybutanoate NAD plus oxidoreductase, EC 1.1.1.30
   NAD + (R)-3-Hydroxybutanoate <=> NADH + H+ + Acetoacetate  (cytosol_0)
   Genes: fig|1736349.4.peg.840

2. S 3 hydroxy 3 methylglutaryl CoA acetoacetate lyase acetyl CoA forming, EC 4.1.3.4
   HMG-CoA <=> Acetyl-CoA + Acetoacetate  (cytosol_0)
   Genes: fig|1736349.4.peg.2828 or fig|1736349.4.peg.4095

3. succinyl CoA acetoacetate CoA transferase, EC 2.8.3.5
   Succinate + Acetoacetyl-CoA => Acetoacetate + Succinyl-CoA  (cytosol_0)
   Genes: unknown gene

Genes: fig|1736349.4.peg.840, fig|1736349.4.peg.2828, fig|1736349.4.peg.4095

Subsystem: Synthesis and degradation of ketone bodies